KEGG_ORIGIN_RECOGNITION_COMPLEX_SUBUNIT_2
Populus trichocarpa, PlantGSEA

origin recognition complex subunit 2

Genes (1):
Potri.003G094800
